Folate biosynthesis in Qingshengfaniella alkalisoli LN3S51

Genome GCF_007855645.1 (Alphaproteobacteria); 7 of 9 orthologous groups present.

- FolE2, GTP cyclohydrolase II (COG1469; EC 3.5.4.16): FPZ52_RS05420 (WP_146364443.1, 366 aa)
  GTP + H2O = 7,8-dihydroneopterin 3'-triphosphate + formate + H(+)
- PhoA, Alkaline phosphatase (COG1785; EC 3.1.3.1): FPZ52_RS18805 (WP_146367114.1, 499 aa)
  a phosphate monoester + H2O = an alcohol + phosphate
- FolB, Dihydroneopterin aldolase (COG1539; EC 4.1.2.25): FPZ52_RS05385 (WP_146364430.1, 293 aa)
  7,8-dihydroneopterin = 6-hydroxymethyl-7,8-dihydropterin + glycolaldehyde
- FolK, 7,8-dihydro-6-hydroxymethylpterin-pyrophosphokinase (COG0801; EC 2.7.6.3): FPZ52_RS00085 (WP_146362567.1, 207 aa)
  6-hydroxymethyl-7,8-dihydropterin + ATP = (7,8-dihydropterin-6-yl)methyl diphosphate + AMP + H(+)
- FolP, Dihydropteroate synthase (COG0294; EC 2.5.1.15): FPZ52_RS05380 (WP_146364428.1, 339 aa)
  (7,8-dihydropterin-6-yl)methyl diphosphate + 4-aminobenzoate = 7,8-dihydropteroate + diphosphate
- FolC, Folylpolyglutamate synthase/Dihydrofolate synthase (COG0285; EC 6.3.2.12;EC 6.3.2.17): FPZ52_RS10040 (WP_146365300.1, 423 aa)
  7,8-dihydropteroate + L-glutamate + ATP = 7,8-dihydrofolate + ADP + phosphate + H(+); (6S)-5,6,7,8-tetrahydrofolyl-(gamma-L-Glu)(n) + L-glutamate + ATP = (6S)-5,6,7,8-tetrahydrofolyl-(gamma-L-Glu)(n+1) + ADP + phosphate + H(+)
- FolA, Dihydrofolate reductase (COG0262; EC 1.5.1.3): FPZ52_RS10325 (WP_146365348.1, 192 aa), FPZ52_RS15360 (WP_146366506.1, 187 aa), FPZ52_RS16870 (WP_146366786.1, 195 aa)
  (6S)-5,6,7,8-tetrahydrofolate + NADP(+) = 7,8-dihydrofolate + NADPH + H(+)
Not found in this genome: FolE (COG0302), NIF3 (COG0327)
